Protein translocation > nucleus > nucleocytoplasmic transport > cargo receptor activities > export karyopherin (XPO1)
Tarenaya hassleriana, MapMan bin assignment (PLAZA 5.0)

Identifier: 23.5.1.2.9
Parent bin: Protein translocation > nucleus > nucleocytoplasmic transport > cargo receptor activities

Genes assigned to this bin (2):
- THA.LOC104820879
- THA.LOC104802918
